EMBL GEMs Sphingorhabdus marina DSM 22363: Histidine metabolism
Organism: Sphingorhabdus marina DSM 22363
10 reactions and 13 genes.
The model file names no subsystems; reactions are grouped by the subsystem or pathway that their identifiers have in BiGG, VMH, KEGG or MetaCyc, so a group may be only a fragment of its pathway.

1. Histidinol-phosphatase (HISTP), EC 3.1.3.15
   H2O + L-Histidinol phosphate => L-Histidinol + Phosphate  (cytosol)
   Genes: WP_074203745.1 or WP_074204573.1

2. Histidinol dehydrogenase (HISTD), EC 1.1.1.23
   H2O + L-Histidinol + 2 Nicotinamide adenine dinucleotide => 3 H+ + L-Histidine + 2 Nicotinamide adenine dinucleotide - reduced  (cytosol)
   Genes: WP_074204411.1 or WP_074205971.1

3. N-Formyl-L-glutamate amidohydrolase (NFORGLUAH), EC 3.5.1.68
   H2O + N-Formyl-L-glutamate => Formate + L-Glutamate + 2 H+  (cytosol)
   Genes: WP_084192409.1

4. Phosphoribosylpyrophosphate synthetase (PRPPS), EC 2.7.6.1
   ATP + Alpha-D-Ribose 5-phosphate <=> AMP + H+ + 5-Phospho-alpha-D-ribose 1-diphosphate  (cytosol)
   Genes: WP_074203746.1 or WP_074203762.1

5. ATP phosphoribosyltransferase (ATPPRT), EC 2.4.2.17
   ATP + 5-Phospho-alpha-D-ribose 1-diphosphate => Diphosphate + 1-(5-Phosphoribosyl)-ATP  (cytosol)
   Genes: WP_074205972.1

6. Phosphoribosyl-ATP pyrophosphatase (PRATPP), EC 3.6.1.31
   H2O + 1-(5-Phosphoribosyl)-ATP => H+ + Diphosphate + 1-(5-Phosphoribosyl)-AMP  (cytosol)
   Genes: WP_074204580.1

7. Phosphoribosyl-AMP cyclohydrolase (PRAMPC), EC 3.5.4.19
   H2O + 1-(5-Phosphoribosyl)-AMP => 1-(5-Phosphoribosyl)-5-[(5-phosphoribosylamino)methylideneamino]imidazole-4-carboxamide  (cytosol)
   Genes: WP_074204580.1 or WP_074205716.1

8. 1-(5-phosphoribosyl)-5-[(5-phosphoribosylamino)methylideneamino)imidazole-4-carboxamide isomerase (PRMICI), EC 5.3.1.16
   1-(5-Phosphoribosyl)-5-[(5-phosphoribosylamino)methylideneamino]imidazole-4-carboxamide <=> 5-[(5-phospho-1-deoxyribulos-1-ylamino)methylideneamino]-1-(5-phosphoribosyl)imidazole-4-carboxamide  (cytosol)
   Genes: WP_074204575.1

9. Imidazole-glycerol-3-phosphate synthase (IG3PS), EC 4.1.3.-
   L-Glutamine + 5-[(5-phospho-1-deoxyribulos-1-ylamino)methylideneamino]-1-(5-phosphoribosyl)imidazole-4-carboxamide => 5-Amino-1-(5-Phospho-D-ribosyl)imidazole-4-carboxamide + D-erythro-1-(Imidazol-4-yl)glycerol 3-phosphate + L-Glutamate + H+  (cytosol)
   Genes: WP_074204574.1 and WP_074204577.1

10. Imidazoleglycerol-phosphate dehydratase (IGPDH), EC 4.2.1.19
   D-erythro-1-(Imidazol-4-yl)glycerol 3-phosphate => H2O + 3-(Imidazol-4-yl)-2-oxopropyl phosphate  (cytosol)
   Genes: WP_074204573.1